L-methionine biosynthesis via de novo pathway in Ramlibacter pinisoli

Class: Amino-acid biosynthesis. Proteins placed by automatic annotation (unreviewed entries).

Sub-pathway: L-homoserine from L-aspartate
Step 1 of 3: aspartate kinase (EC 2.7.2.4). Genes: GON04_03115 (A0A6N8INI2)
  L-aspartate + ATP = 4-phospho-L-aspartate + ADP [RHEA:23776]
Step 2 of 3: aspartate-semialdehyde dehydrogenase (EC 1.2.1.11). Genes: asd (GON04_06555, A0A6N8IQH2)
  L-aspartate 4-semialdehyde + phosphate + NADP(+) = 4-phospho-L-aspartate + NADPH + H(+) [RHEA:24284]

Sub-pathway: O-succinyl-L-homoserine from L-homoserine
Step 1 of 1: homoserine O-succinyltransferase (EC 2.3.1.46). Genes: metXS (GON04_25305, A0A6N8J1T5)
  L-homoserine + succinyl-CoA = O-succinyl-L-homoserine + CoA [RHEA:22008]

Sub-pathway: L-homocysteine from O-succinyl-L-homoserine
Step 1 of 1. Genes: metZ (GON04_21890, A0A6N8IYR4)
  O-succinyl-L-homoserine + hydrogen sulfide = L-homocysteine + succinate [RHEA:27826]

Sub-pathway: L-methionine from L-homocysteine (MetH route)
Step 1 of 1: methionine synthase (EC 2.1.1.13). Genes: metH (GON04_00825, A0A6N8IMG6)
  (6S)-5-methyl-5,6,7,8-tetrahydrofolate + L-homocysteine = (6S)-5,6,7,8-tetrahydrofolate + L-methionine [RHEA:11172]

Not placed at a step:
Other members. Genes: GON04_02530 (A0A6N8IN79)
